Pathway: Oxidative phosphorylation - Paraphotobacterium marinum
KEGG pathway pmai00190
Organism: Paraphotobacterium marinum (Prokaryotes > Bacteria > other Gammaproteobacteria > Paraphotobacterium)
Projected from a reference pathway through KEGG orthologs, so not all of it need apply to this organism.
Class: Metabolism > Energy metabolism

Reactions
Succinate + Quinone => Fumarate + Hydroquinone. Quinone + Succinate <=> Hydroquinone + Fumarate (R02164, EC 1.3.5.1). Catalysed by succinate dehydrogenase flavoprotein subunit: CF386_05755; succinate dehydrogenase iron-sulfur subunit: sdhB (CF386_05760); succinate dehydrogenase cytochrome b subunit: sdhC (CF386_05745); succinate dehydrogenase membrane anchor subunit: sdhD (CF386_05750).
Ubiquinone + NADH + H+ => Ubiquinol + NAD+. Ubiquinone + NADH + H+ + 4 H+ <=> Ubiquinol + NAD+ + 4 H+ (R11945, EC 7.1.1.2). Catalysed by NADH-quinone oxidoreductase subunit A: CF386_04985; NADH-quinone oxidoreductase subunit B: CF386_04980; NADH-quinone oxidoreductase subunit E: CF386_04970; NADH-quinone oxidoreductase subunit F: CF386_04965; NADH-quinone oxidoreductase subunit G: CF386_04955; NADH-quinone oxidoreductase subunit H: CF386_04950; NADH-quinone oxidoreductase subunit I: CF386_04945; NADH-quinone oxidoreductase subunit J: CF386_04940; NADH-quinone oxidoreductase subunit K: CF386_04935; NADH-quinone oxidoreductase subunit M: CF386_04925; NADH-quinone oxidoreductase subunit N: CF386_04920.

Other genes on the map
CF386_06270: FAD-dependent oxidoreductase [K03885; EC 1.6.5.9]
petA (CF386_02195): ubiquinol-cytochrome c reductase iron-sulfur subunit [K00411; EC 7.1.1.8]
CF386_02190: cytochrome b [K00412]
CF386_02185: cytochrome c1 [K00413]
CF386_03790: hypothetical protein [K02257; EC 2.5.1.141]
CF386_03795: hypothetical protein [K02257; EC 2.5.1.141]
ctaD (CF386_03760): cytochrome c oxidase subunit I [K02274; EC 7.1.1.9]
CF386_03765: cytochrome c oxidase assembly protein [K02258]
CF386_03785: hypothetical protein [K02259; EC 1.17.99.9]
ccoN (CF386_07130): cytochrome-c oxidase, cbb3-type subunit I [K00404; EC 7.1.1.9]
ccoO (CF386_07135): cytochrome-c oxidase, cbb3-type subunit II [K00405]
CF386_07140: CcoQ/FixQ family Cbb3-type cytochrome c oxidase assembly chaperone [K00407]
CF386_07145: cytochrome C oxidase Cbb3 [K00406]
CF386_10485: cytochrome ubiquinol oxidase subunit I [K00425; EC 7.1.1.7]
CF386_12035: hypothetical protein [K00425; EC 7.1.1.7]
CF386_10480: cytochrome C oxidase subunit II [K00426; EC 7.1.1.7]
CF386_12040: hypothetical protein [K00426; EC 7.1.1.7]
atpA (CF386_03275): F0F1 ATP synthase subunit alpha [K02111; EC 7.1.2.2, 7.2.2.1]
atpD (CF386_03265): F0F1 ATP synthase subunit beta [K02112; EC 7.1.2.2, 7.2.2.1]
CF386_03270: F0F1 ATP synthase subunit gamma [K02115]
CF386_03280: F0F1 ATP synthase subunit delta [K02113]
atpC (CF386_03260): F0F1 ATP synthase subunit epsilon [K02114]
CF386_03295: F0F1 ATP synthase subunit A [K02108]
CF386_03285: F0F1 ATP synthase subunit B [K02109]
CF386_03290: F0F1 ATP synthase subunit C [K02110]
CF386_11150: manganese-dependent inorganic pyrophosphatase [K15986; EC 3.6.1.1]

Modules complete in this genome
Cytochrome c oxidase, cbb3-type (M00156)
Succinate dehydrogenase, prokaryotes (M00149)
Cytochrome bc1 complex respiratory unit (M00151)
F-type ATPase, prokaryotes and chloroplasts (M00157)
